Histidine metabolism in unclassified Lachnospiraceae (metagenomic species pangenome msp_0812)
Subsystem of Gut microbiome atlas model msp_0812, a genome-scale metabolic model of unclassified Lachnospiraceae (metagenomic species pangenome msp_0812). It holds 11 reactions.
The model file names no subsystems; reactions are grouped by the subsystem or pathway that their identifiers have in BiGG, VMH, KEGG or MetaCyc, so a group may be only a fragment of its pathway.

1. 1-(5-Phospho-D-ribosyl)-ATP:pyrophosphate phosphoribosyl-transferase (rxn00789), EC 2.4.2.17
   ATP + PRPP -> PPi + Phosphoribosyl-ATP  (cytosol)

2. Phosphoribosyl-ATP pyrophosphohydrolase (rxn02834), EC 3.6.1.31
   H2O + Phosphoribosyl-ATP -> PPi + Phosphoribosyl-AMP  (cytosol)

3. 1-(5-phospho-D-ribosyl)-AMP 1,6-hydrolase (rxn02835), EC 3.5.4.19
   H2O + Phosphoribosyl-AMP <-> phosphoribosylformiminoaicar-phosphate  (cytosol)

4. N-(5'-Phospho-D-ribosylformimino)-5-amino-1- (rxn03175), EC 5.3.1.16
   phosphoribosylformiminoaicar-phosphate <-> phosphoribulosylformimino-AICAR-phosphate  (cytosol)

5. Imidazole-glycerol-3-phosphate synthase (rxn03135), EC 2.4.2.-, 4.1.3.-, 4.3.2.10
   L-Glutamine + phosphoribulosylformimino-AICAR-phosphate -> L-Glutamate + H+ + D-erythro-imidazol-glycerol-phosphate + AICAR  (cytosol)

6. 5-Amino-2-oxopentanoate:2-oxoglutarate aminotransferase (rxn02320), EC 2.6.1.9
   2-Oxoglutarate + L-histidinol-phosphate <-> L-Glutamate + imidazole acetol-phosphate  (cytosol)

7. D-erythro-1-(Imidazol-4-yl)glycerol 3-phosphate hydro-lyase (rxn02473), EC 4.2.1.19
   D-erythro-imidazol-glycerol-phosphate -> H2O + imidazole acetol-phosphate  (cytosol)

8. Nalpha-(beta-alanyl)-L-histidine hydrolase (rxn00865), EC 3.4.13.3, 3.4.13.20
   H2O + Carnosine <-> beta-Alanine + L-Histidine  (cytosol)

9. beta-Alanyl-N(pai)-methyl-L-histidine hydrolase (rxn02353), EC 3.4.13.5, 3.4.13.20
   H2O + Anserine <-> beta-Alanine + 1-Methylhistidine  (cytosol)

10. L-Histidinol-phosphate phosphohydrolase (rxn02160), EC 3.1.3.15
   H2O + L-histidinol-phosphate -> Phosphate + H+ + L-Histidinol  (cytosol)

11. Imidazole acetaldehyde:NAD+ oxidoreductase (rxn02853), EC 1.2.1.3
   H2O + NAD + Imidazole acetaldehyde -> NADH + 2 H+ + 4-Imidazoleacetate  (cytosol)